MapMan bin: RNA biosynthesis > transcriptional regulation > transcriptional repression > LEUNIG-SEUSS repressor complex > adapter component SEU/SLK
Species: Oryza sativa ssp. japonica
Database: MapMan bin assignment (PLAZA 5.0)
Identifier: 15.5.51.6.2
Parent bin: RNA biosynthesis > transcriptional regulation > transcriptional repression > LEUNIG-SEUSS repressor complex

Genes assigned to this bin (3):
- LOC4350031 (transcriptional corepressor SEUSS)
- LOC4339967 (probable transcriptional regulator SLK3)
- LOC4350032 (transcriptional corepressor SEUSS)
